Organism: Anaerobacillus arseniciselenatis. Proteins placed by automatic annotation (unreviewed entries).

Sub-pathway: L-serine from 3-phospho-D-glycerate
Step 1 of 3: phosphoglycerate dehydrogenase (EC 1.1.1.95); 2-oxoglutarate reductase (EC 1.1.1.399). Genes: BKP35_09680 (A0A1S2LJY9)
  (2R)-3-phosphoglycerate + NAD(+) = 3-phosphooxypyruvate + NADH + H(+) [RHEA:12641]
  (R)-2-hydroxyglutarate + NAD(+) = 2-oxoglutarate + NADH + H(+) [RHEA:49612]
Step 2 of 3: phosphoserine transaminase (EC 2.6.1.52). Genes: serC (BKP35_11280, A0A1S2LIF3)
  O-phospho-L-serine + 2-oxoglutarate = 3-phosphooxypyruvate + L-glutamate [RHEA:14329]
  4-(phosphooxy)-L-threonine + 2-oxoglutarate = (R)-3-hydroxy-2-oxo-4-phosphooxybutanoate + L-glutamate [RHEA:16573]

Pathway: L-serine biosynthesis (amino-acid biosynthesis) in Anaerobacillus arseniciselenatis.
